A KEGG organism pathway
Organism: Rhodobiaceae bacterium SMS8 (Prokaryotes > Bacteria > Alphaproteobacteria > unclassified Rhodobiaceae)
Derived from the reference map by orthology, which does not show that the pathway is active here.
Only part of this genome's gene assignments is listed here.

Genes
* pnp (RHODOSMS8_03218): polyribonucleotide nucleotidyltransferase [K00962; EC 2.7.7.8]
* ruvC (RHODOSMS8_02215): crossover junction endodeoxyribonuclease RuvC [K01159; EC 3.1.21.10]
* dnaC (RHODOSMS8_00676): replicative DNA helicase [K02314; EC 5.6.2.3]
* dnaG (RHODOSMS8_01942): DNA primase [K02316; EC 2.7.7.101]
* polA (RHODOSMS8_03305): DNA polymerase I [K02335; EC 2.7.7.7]
* dnaE1 (RHODOSMS8_00877): DNA polymerase III subunit alpha [K02337; EC 2.7.7.7]
* dnaN (RHODOSMS8_03248): DNA polymerase III subunit beta [K02338; EC 2.7.7.7]
* dnaX (RHODOSMS8_00988): DNA polymerase III subunit delta' [K02341; EC 2.7.7.7]
* dnaQ (RHODOSMS8_03120): DNA polymerase III subunit epsilon [K02342; EC 2.7.7.7]
* dnaX (RHODOSMS8_03572): DNA polymerase III subunit gamma/tau [K02343; EC 2.7.7.7]
* ssb (RHODOSMS8_01070): single-strand DNA-binding protein [K03111]
* ruvA (RHODOSMS8_02214): holliday junction DNA helicase RuvA [K03550]
* ruvB (RHODOSMS8_02213): holliday junction DNA helicase RuvB [K03551; EC 5.6.2.4]
* recO (RHODOSMS8_01266): DNA repair protein RecO (recombination protein O) [K03584]
* recF (RHODOSMS8_03249): DNA replication and repair protein RecF [K03629]
* recN (RHODOSMS8_01886): DNA repair protein RecN (Recombination protein N) [K03631]
* recG (RHODOSMS8_01032): ATP-dependent DNA helicase RecG [K03655; EC 5.6.2.4]
* uvrD (RHODOSMS8_01882): ATP-dependent DNA helicase UvrD/PcrA/SRS2 [K03657; EC 5.6.2.4]
* priA (RHODOSMS8_02829): primosomal protein N' (replication factor Y) (superfamily II helicase) [K04066; EC 5.6.2.4]
* recR (RHODOSMS8_03574): recombination protein RecR [K06187]
* recJ (RHODOSMS8_01189): single-stranded-DNA-specific exonuclease [K07462; EC 3.1.-.-]
* addA (RHODOSMS8_03335): ATP-dependent helicase/nuclease subunit A [K16898; EC 5.6.2.4, 3.1.-.-]

This pathway is Homologous recombination - Rhodobiaceae bacterium SMS8.
KEGG pathway rbs03440
Class: Genetic Information Processing > Replication and repair
